A KEGG organism pathway
Organism: Desulfosarcina variabilis (Prokaryotes > Bacteria > Thermodesulfobacteriota > Desulfosarcina)
Projected from a reference pathway through KEGG orthologs, so not all of it need apply to this organism.
Only part of this genome's gene assignments is listed here.

[Reactions]
  Acrylic acid => Propenoyl-CoA. Acetyl-CoA + Acrylic acid <=> Acetate + Propenoyl-CoA (R05509, EC 2.8.3.12). Catalysed by glutaconate CoA-transferase, subunit A: Dvar_76640; glutaconate CoA-transferase, subunit B: Dvar_27450, Dvar_49490, Dvar_59530, Dvar_76630.
  Lactoyl-CoA => (S)-Lactate. Lactoyl-CoA + Acetate <=> (S)-Lactate + Acetyl-CoA (R05508, EC 2.8.3.1). Catalysed by propionate CoA-transferase: Dvar_03700, Dvar_79410.

This pathway is Styrene degradation - Desulfosarcina variabilis.
KEGG pathway dvr00643
Class: Metabolism > Xenobiotics biodegradation and metabolism
